Murein Biosynthesis in Crenobacter luteus CN10
Subsystem of EMBL GEMs Crenobacter luteus CN10, a genome-scale metabolic model of Crenobacter luteus CN10. It holds 11 reactions and 6 genes.
The model file names no subsystems; reactions are grouped by the subsystem or pathway that their identifiers have in BiGG, VMH, KEGG or MetaCyc, so a group may be only a fragment of its pathway.

reaction | equation | compartment | EC | gene rule | PMID
Murein polymerizing transglycosylase | 2 Undecaprenyl-diphospho-N-acetylmuramoyl-(N-acetylglucosamine)-L-ala-D-glu-meso-2,6-diaminopimeloyl-D-ala-D-ala [cytosol] -> 2 H+ [cytosol] + 2 Undecaprenyl diphosphate [cytosol] + Two linked disacharide pentapeptide murein units (uncrosslinked, middle of chain) [periplasm] | several | - | WP_066614230.1 or WP_082824118.1 | -
Murein crosslinking transpeptidase 1A:(A2pm->D-ala) (periplasm) | Two linked disacharide pentapeptide murein units (uncrosslinked, middle of chain) -> D-Alanine + Two disacharide linked murein units, pentapeptide crosslinked tetrapeptide (A2pm->D-ala) (middle of chain) | periplasm | - | WP_066614856.1 or WP_066614876.1 | -
Murein D,D-carboxypeptidase (murein5px4p) (periplasm) | H2O + Two disacharide linked murein units, pentapeptide crosslinked tetrapeptide (A2pm->D-ala) (middle of chain) -> D-Alanine + Two disacharide linked murein units, tetrapeptide corsslinked tetrapeptide (A2pm->D-ala) (middle of chain) | periplasm | 3.4.16.4 | WP_066613477.1 or WP_066614577.1 | -
Murein D,D-carboxypeptidase (murein5p5p) (periplasm) | H2O + Two linked disacharide pentapeptide murein units (uncrosslinked, middle of chain) -> D-Alanine + Two linked disacharide pentapeptide and tetrapeptide murein units (uncrosslinked, middle of chain) | periplasm | 3.4.16.4 | WP_066613477.1 or WP_066614577.1 | -
Murein D,D-carboxypeptidase (murein5p4p) (periplasm) | H2O + Two linked disacharide pentapeptide and tetrapeptide murein units (uncrosslinked, middle of chain) -> D-Alanine + Two linked disacharide tetrapeptide murein units (uncrosslinked, middle of chain) | periplasm | 3.4.16.4 | WP_066613477.1 or WP_066614577.1 | -
Murein L,D-carboxypeptidase (murein5p5p) (periplasm) | H2O + Two linked disacharide pentapeptide murein units (uncrosslinked, middle of chain) -> D-Alanyl-D-alanine + Two linked disacharide pentapeptide and tripeptide murein units (uncrosslinked, middle of chain) | periplasm | 3.4.17.13 | - | -
Murein D,D-carboxypeptidase (murein5p3p) (periplasm) | H2O + Two linked disacharide pentapeptide and tripeptide murein units (uncrosslinked, middle of chain) -> D-Alanine + Two linked disacharide tetrapeptide and tripeptide murein units (uncrosslinked, middle of chain) | periplasm | 3.4.16.4 | WP_066613477.1 or WP_066614577.1 | -
Murein L,D-carboxypeptidase (murein4p3p) (periplasm) | H2O + Two linked disacharide tetrapeptide and tripeptide murein units (uncrosslinked, middle of chain) -> D-Alanine + Two linked disacharide tripeptide murein units (uncrosslinked, middle of chain) | periplasm | 3.4.17.13 | - | -
Murein polymerizing transglycosylase 2 (three linked units) | Undecaprenyl-diphospho-N-acetylmuramoyl-(N-acetylglucosamine)-L-ala-D-glu-meso-2,6-diaminopimeloyl-D-ala-D-ala [cytosol] + Two linked disacharide pentapeptide murein units (uncrosslinked, middle of chain) [periplasm] -> H+ [cytosol] + Undecaprenyl diphosphate [cytosol] + Three linked disacharide pentapeptide murein units (uncrosslinked, middle of chain) [periplasm] | several | - | WP_066614230.1 | -
Murein crosslinking transpeptidase 1A:(A2pm->D-ala) (periplasm) | Three linked disacharide pentapeptide murein units (uncrosslinked, middle of chain) -> 2 D-Alanine + Three disacharide linked murein units (pentapeptide crosslinked tetrapeptide (A2pm->D-ala) tetrapeptide corsslinked tetrapeptide (A2pm->D-ala)) (middle of chain) | periplasm | - | WP_066614856.1 or WP_066614876.1 | -
Murein D,D-carboxypeptidase (murein5px4px4p) (periplasm) | H2O + Three disacharide linked murein units (pentapeptide crosslinked tetrapeptide (A2pm->D-ala) tetrapeptide corsslinked tetrapeptide (A2pm->D-ala)) (middle of chain) -> D-Alanine + Three disacharide linked murein units (tetrapeptide crosslinked tetrapeptide (A2pm->D-ala) & tetrapeptide corsslinked tetrapeptide (A2pm->D-ala)) (middle of chain) | periplasm | 3.4.16.4 | WP_066613477.1 or WP_066614577.1 | -

Genes: WP_066614856.1, WP_066614876.1, WP_066613477.1, WP_066614577.1, WP_066614230.1, WP_082824118.1